Seed development

Organism: Dioscorea rotundata
Source: Plant Reactome R-DRO-9623902; GO: seed development (GO:0048316)

Inferred computationally, by protein orthology, from the curated rice pathway; names of forms and residue numbers follow that pathway's proteins.

Parent pathway: Reproductive structure development
Contains the pathways:
- Regulatory network of nutrient accumulation
- Regulation of seed size

Genes (sub-pathways included) (78): DRNTG_06954, DRNTG_09601, DRNTG_29412, LOC120249373, LOC120249548, LOC120249942, LOC120250154, LOC120250268, LOC120250394, LOC120250563, LOC120251481, LOC120251483, LOC120251581, LOC120251684, LOC120252698, LOC120252817, LOC120253675, LOC120253880, LOC120255156, LOC120255851, LOC120256325, LOC120257991, LOC120258831, LOC120258946, LOC120258962, LOC120259273, LOC120259552, LOC120260721, LOC120261065, LOC120261084, LOC120261147, LOC120261240, LOC120261270, LOC120261630, LOC120261804, LOC120262557, LOC120262844, LOC120262857, LOC120263360, LOC120263506, LOC120263862, LOC120263985, LOC120264375, LOC120264767, LOC120264911, LOC120266738, LOC120267031, LOC120268234, LOC120268818, LOC120270461, LOC120272002, LOC120272050, LOC120272149, LOC120272300, LOC120274783, LOC120275453, LOC120275535, LOC120275557, LOC120276448, LOC120276531, LOC120276670, LOC120277067, LOC120278020, LOC120278183, LOC120279111, LOC120280261, LOC120280515, LOC120280570, LOC120280623, LOC120280652, LOC120281338, LOC120282023, LOC120282048, LOC120282264, LOC120282486, LOC120282714, LOC120283352, LOC120283399